Organism: Catharanthus roseus
Source: CroseusCyc enzyme list, placed on PMN pathways by enzyme name (computationally predicted pathway/genome database)

Reactions in order:
1. chorismate + L-glutamine => 4-amino-4-deoxychorismate + L-glutamate (EC 2.6.1.85)
   enzyme: 4-amino-4-deoxychorismate synthase, encoded by CRO_126931
2. 4-amino-4-deoxychorismate => H+ + 4-aminobenzoate + pyruvate (EC 4.1.3.38)
   enzyme: aminodeoxychorismate lyase, encoded by CRO_136552, CRO_136944, CRO_107873

Genes (4): CRO_126931, CRO_136552, CRO_136944, CRO_107873

This is the pathway 4-aminobenzoate biosynthesis

Identifier: PWY-6543
Synonyms: pABA biosynthesis I; plastidial PABA biosynthesis; PABA biosynthesis in plastids; p-aminobenzoate biosynthesis I
Pathway class: 4-Aminobenzoate Biosynthesis
Linked pathways: 4-aminobenzoate -> tetrahydrofolate biosynthesis I
Evidence in the reference record: experimental

Summary (from the reference record of this pathway):
4-Aminobenzoate is an important metabolic intermediate, leading to the biosynthesis of various products such as folates, ubiquinone (in eukaryotes), and various bacterial antibiotics (e.g.. candicidin). 4-Aminobenzoate is produced from chorismate in two steps. In the first step EC 2.6.1.85, aminodeoxychorismate synthase, synthesizes 4-amino-4-deoxychorismate from chorismate and L-glutamine. The enzyme is composed from two subunit, PabA and PabB (in some organisms they are fused together into a bifunctional protein). PabA functions as a glutaminase, but only when in complex with PabB. PabB is an aminodeoxychorismate synthase that utilizes chorismate, and the nacent ammonia derived from glutamine hydrolysis by PabA, as substrates. In the absence of PabA, PabB can utilize added ammonia (at a reduced rate) to aminate chorismate and produce 4-amino-4-deoxychorismate [PMID 1637823, 2251281]. In the second step EC 4.1.3.38, aminodeoxychorismate lyase (PabC), forms the final product. The reaction involves the elimination of pyruvate from 4-amino-4-deoxychorismate with concomitant aromatization of the cyclohexadiene ring. The enzyme is classified as an α,β-lyase of the fold-type IV family, and requires pyridoxal 5'-phosphate for activity [PMID 11011151].
